Pathway: Xylene degradation - Frigidibacter mobilis
KEGG pathway daa00622
Organism: Frigidibacter mobilis (Prokaryotes > Bacteria > Alphaproteobacteria > Frigidibacter)
Genes are placed on KEGG's reference pathway by orthology. The organism may not use every step.
Class: Metabolism > Xenobiotics biodegradation and metabolism

[Reactions]
- 4-Hydroxy-2-oxopentanoate => Pyruvate + Acetaldehyde. Acetaldehyde + Pyruvate <=> 4-Hydroxy-2-oxopentanoate (R00750, EC 4.1.3.39). Catalysed by 4-hydroxy-2-oxovalerate/4-hydroxy-2-oxohexanoate aldolase: AKL17_3p0139.
- Acetaldehyde <=> Acetyl-CoA. Acetaldehyde + CoA + NAD+ <=> Acetyl-CoA + NADH + H+ (R00228, EC 1.2.1.10). Catalysed by acetaldehyde/propanal dehydrogenase: AKL17_3p0138.
- 4-Methylcatechol => 2-Hydroxy-5-methyl-cis,cis-muconic semialdehyde. 4-Methylcatechol + Oxygen <=> 2-Hydroxy-5-methyl-cis,cis-muconic semialdehyde (R05295, EC 1.13.11.2). Catalysed by catechol 2,3-dioxygenase: AKL17_3820; catechol 2,3-dioxygenase: AKL17_2941.
- 4-Hydroxy-2-oxohexanoic acid => Pyruvate + Propanal. Propanal + Pyruvate <=> 4-Hydroxy-2-oxohexanoic acid (R05298, EC 4.1.3.43). Catalysed by 4-hydroxy-2-oxovalerate/4-hydroxy-2-oxohexanoate aldolase: AKL17_3p0139.
- Propanal <=> Propanoyl-CoA. Propanal + NAD+ + CoA <=> Propanoyl-CoA + NADH + H+ (R09097, EC 1.2.1.87). Catalysed by acetaldehyde/propanal dehydrogenase: AKL17_3p0138.
- 2,3-Dihydroxytoluene => 2-Hydroxy-6-keto-2,4-heptadienoate. 2,3-Dihydroxytoluene + Oxygen <=> 2-Hydroxy-6-keto-2,4-heptadienoate (R04089, EC 1.13.11.2). Catalysed by catechol 2,3-dioxygenase: AKL17_3820; catechol 2,3-dioxygenase: AKL17_2941.
